A KEGG organism pathway
Organism: Ferruginibacter lapsinanis (Prokaryotes > Bacteria > Bacteroidota > Ferruginibacter)
Projected from a reference pathway through KEGG orthologs, so not all of it need apply to this organism.
Only part of this genome's gene assignments is listed here.

## Reactions
* Succinate + Quinone => Fumarate + Hydroquinone. Quinone + Succinate <=> Hydroquinone + Fumarate (R02164, EC 1.3.5.1). Catalysed by succinate dehydrogenase flavoprotein subunit: LK994_08970; succinate dehydrogenase iron-sulfur subunit: LK994_08960; succinate dehydrogenase cytochrome b subunit: LK994_08975.
* Ubiquinone + NADH + H+ => Ubiquinol + NAD+. Ubiquinone + NADH + H+ + 4 H+ <=> Ubiquinol + NAD+ + 4 H+ (R11945, EC 7.1.1.2). Catalysed by NADH-quinone oxidoreductase subunit A: LK994_00845, LK994_09380; NADH-quinone oxidoreductase subunit B: LK994_00840, nuoB (LK994_09375); NADH-quinone oxidoreductase subunit C: LK994_00835, LK994_09370; NADH-quinone oxidoreductase subunit D: LK994_00830, LK994_09365; NADH-quinone oxidoreductase subunit E: LK994_00825; NADH-quinone oxidoreductase subunit F: nuoF (LK994_00815); NADH-quinone oxidoreductase subunit G: LK994_00810; NADH-quinone oxidoreductase subunit H: nuoH (LK994_00805), nuoH (LK994_09360); NADH-quinone oxidoreductase subunit I: LK994_00800, LK994_09355; NADH-quinone oxidoreductase subunit J: LK994_00795, LK994_09350; NADH-quinone oxidoreductase subunit K: nuoK (LK994_00785), nuoK (LK994_09345); NADH-quinone oxidoreductase subunit L: nuoL (LK994_00780), nuoL (LK994_09340); NADH-quinone oxidoreductase subunit M: LK994_00775, LK994_09335; NADH-quinone oxidoreductase subunit N: LK994_00770, LK994_09330.

## Other genes on the map
* ppk1 (LK994_10715): polyphosphate kinase 1 [K00937; EC 2.7.4.1]
* ppk1 (LK994_11495): polyphosphate kinase 1 [K00937; EC 2.7.4.1]
* LK994_08600: inorganic diphosphatase [K01507; EC 3.6.1.1]
* atpB (LK994_03065): F-type H+-transporting ATPase subunit a [K02108]
* atpF (LK994_03055): F-type H+-transporting ATPase subunit b [K02109]
* atpE (LK994_03060): F-type H+-transporting ATPase subunit c [K02110]
* atpA (LK994_03045): F0F1 ATP synthase subunit alpha [K02111; EC 7.1.2.2, 7.2.2.1]
* atpD (LK994_02540): F0F1 ATP synthase subunit beta [K02112; EC 7.1.2.2, 7.2.2.1]
* atpH (LK994_03050): F-type H+-transporting ATPase subunit delta [K02113]
* atpC (LK994_02545): F-type H+-transporting ATPase subunit epsilon [K02114]
* atpG (LK994_07460): F-type H+-transporting ATPase subunit gamma [K02115]
* cyoE (LK994_04305): heme o synthase [K02257; EC 2.5.1.141]
* LK994_05370: COX15/CtaA family protein [K02259; EC 1.17.99.9]
* LK994_04310: cbb3-type cytochrome c oxidase subunit I [K02274; EC 7.1.1.9]
* LK994_04315: cytochrome c oxidase subunit II [K02275; EC 7.1.1.9]
* LK994_04295: cytochrome c oxidase subunit 3 [K02276; EC 7.1.1.9]
* LK994_04300: heme-copper oxidase subunit III [K02276; EC 7.1.1.9]
* LK994_11110: NAD(P)/FAD-dependent oxidoreductase [K03885; EC 1.6.5.9]
* ccoN (LK994_01190): cytochrome-c oxidase, cbb3-type subunit I [K15862; EC 7.1.1.9]

Name of this pathway: Oxidative phosphorylation - Ferruginibacter lapsinanis
KEGG pathway flp00190
Class: Metabolism > Energy metabolism

## Modules complete in this genome
* NADH:quinone oxidoreductase, prokaryotes (M00144)
* Cytochrome c oxidase, prokaryotes (M00155)
* F-type ATPase, prokaryotes and chloroplasts (M00157)
